Organism: Actinoplanes teichomyceticus. Proteins placed by automatic annotation (unreviewed entries).

Sub-pathway: chorismate from D-erythrose 4-phosphate and phosphoenolpyruvate
Step 1 of 7: 3-deoxy-7-phosphoheptulonate synthase (EC 2.5.1.54). Genes: FHX34_104287 (A0A561VQV6), FHX34_103733 (A0A561WBI6), FHX34_103810 (A0A561WBM5), FHX34_102358 (A0A561WIV1)
  D-erythrose 4-phosphate + phosphoenolpyruvate + H2O = 7-phospho-2-dehydro-3-deoxy-D-arabino-heptonate + phosphate [RHEA:14717]
Step 2 of 7: 3-dehydroquinate synthase (EC 4.2.3.4). Genes: aroB (FHX34_104466, A0A561VRC6)
  7-phospho-2-dehydro-3-deoxy-D-arabino-heptonate = 3-dehydroquinate + phosphate [RHEA:21968]
Step 3 of 7: 3-dehydroquinate dehydratase (EC 4.2.1.10). Genes: aroQ (FHX34_104465, A0A561VRB3), aroQ (FHX34_103757, A0A561WBI5)
  3-dehydroquinate = 3-dehydroshikimate + H2O [RHEA:21096]
Step 5 of 7: shikimate kinase (EC 2.7.1.71). Genes: aroK (FHX34_104467, A0A561VRC0)
  shikimate + ATP = 3-phosphoshikimate + ADP + H(+) [RHEA:13121]
Step 6 of 7: 3-phosphoshikimate 1-carboxyvinyltransferase (EC 2.5.1.19). Genes: aroA (FHX34_101623, A0A561WP87)
  3-phosphoshikimate + phosphoenolpyruvate = 5-O-(1-carboxyvinyl)-3-phosphoshikimate + phosphate [RHEA:21256]
Step 7 of 7: chorismate synthase (EC 4.2.3.5). Genes: aroC (FHX34_104468, A0A561VRG7)
  5-O-(1-carboxyvinyl)-3-phosphoshikimate = chorismate + phosphate [RHEA:21020]

Pathway: chorismate biosynthesis (metabolic intermediate biosynthesis) in Actinoplanes teichomyceticus.
